Penicillin and cephalosporin biosynthesis in Aspergillus oryzae
Subsystem of pAo_draft (panAsp-GEM), a genome-scale metabolic model of Aspergillus oryzae. It holds 3 reactions and 6 genes.

1. L-2-aminohexanedioate:L-cysteine:L-valine ligase (AMP-forming, valine-inverting) (OtherAsp_R04870), EC 6.3.2.26
   3 ATP + L-cysteine + H2O + L-valine + L-2-Aminoadipate → 3 AMP + N-[L-5-amino-5-carboxypentanoyl]-L-cysteinyl-D-valine + 3 diphosphate  (cytoplasm)
   Genes: cluster_1 or cluster_20 or cluster_612 or cluster_7
   Note: Added from OtherAsp via addRxnsAndMets()

2. cephalosporin C:oxygen oxidoreductase (deaminating) (OtherAsp_R07400_Peroxisome_Peroxisome), EC 1.4.3.3
   H2O + oxygen + Cephalosporin C → hydrogen peroxide + NH3 + (7R)-7-(5-Carboxy-5-oxopentanoyl)aminocephalosporinate  (peroxisome)
   Genes: cluster_12104
   Note: Added from OtherAsp via addRxnsAndMets()

3. Penicillin hydrolase (OtherAsp_R06363_Extracellular_Extracellular), EC 3.5.2.6
   H2O + penicillins ⇌ Penicilloic acid  (extracellular)
   Genes: cluster_14005
   Note: Added from OtherAsp via addRxnsAndMets()